Glycerophospholipid metabolism in Methyloceanibacter marginalis

Class: Membrane lipid metabolism. Proteins placed by automatic annotation (unreviewed entries).

Member: glycerol-3-phosphate dehydrogenase [NAD(P)(+)] (EC 1.1.1.94); glycerol-3-phosphate dehydrogenase (NAD(+)) (EC 1.1.1.8). Genes: gpsA (AUC71_09705, A0A1E3WCD3)
  sn-glycerol 3-phosphate + NAD(+) = dihydroxyacetone phosphate + NADH + H(+) [RHEA:11092]
  sn-glycerol 3-phosphate + NADP(+) = dihydroxyacetone phosphate + NADPH + H(+) [RHEA:11096]
